Organism: Elaeis guineensis
Source: MapMan bin assignment (PLAZA 5.0)

Factor (1):
p5.00_sc00123_p0056

Factor (2):
p5.00_sc00064_p0100, p5.00_sc21577_p0001

MapMan bin: Protein biosynthesis > ribosome biogenesis > small ribosomal subunit (SSU) > SSU processome > pre-40S ribosomal subunit nuclear assembly > UtpC module
Identifier: 17.1.3.2.1.4
Parent bin: Protein biosynthesis > ribosome biogenesis > small ribosomal subunit (SSU) > SSU processome > pre-40S ribosomal subunit nuclear assembly
Child terms with annotated genes: Protein biosynthesis > ribosome biogenesis > small ribosomal subunit (SSU) > SSU processome > pre-40S ribosomal subunit nuclear assembly > UtpC module > assembly factor (UTP22) (1); Protein biosynthesis > ribosome biogenesis > small ribosomal subunit (SSU) > SSU processome > pre-40S ribosomal subunit nuclear assembly > UtpC module > assembly factor (RRP7) (2)
